One subsystem of EMBL GEMs Marinobacter daqiaonensis CGMCC 1 9167, a genome-scale metabolic model of Marinobacter daqiaonensis CGMCC 1 9167: 11 reactions and 8 genes.
The model file names no subsystems; reactions are grouped by the subsystem or pathway that their identifiers have in BiGG, VMH, KEGG or MetaCyc, so a group may be only a fragment of its pathway.

reaction | equation | compartment | EC | gene rule | PMID
Murein D,D-carboxypeptidase (murein5p3p) (periplasm) | H2O + Two linked disacharide pentapeptide and tripeptide murein units (uncrosslinked, middle of chain) -> D-Alanine + Two linked disacharide tetrapeptide and tripeptide murein units (uncrosslinked, middle of chain) | periplasm | 3.4.16.4 | WP_092013927.1 or WP_092014319.1 | -
Murein L,D-carboxypeptidase (murein4p3p) (periplasm) | H2O + Two linked disacharide tetrapeptide and tripeptide murein units (uncrosslinked, middle of chain) -> D-Alanine + Two linked disacharide tripeptide murein units (uncrosslinked, middle of chain) | periplasm | 3.4.17.13 | - | -
Murein polymerizing transglycosylase | 2 Undecaprenyl-diphospho-N-acetylmuramoyl-(N-acetylglucosamine)-L-ala-D-glu-meso-2,6-diaminopimeloyl-D-ala-D-ala [cytosol] -> 2 H+ [cytosol] + 2 Undecaprenyl diphosphate [cytosol] + Two linked disacharide pentapeptide murein units (uncrosslinked, middle of chain) [periplasm] | several | - | WP_092009757.1 or WP_092015948.1 or WP_092016362.1 or (WP_092015948.1 and WP_092016454.1) or (WP_092016362.1 and WP_092016454.1) | -
Murein crosslinking transpeptidase 1A:(A2pm->D-ala) (periplasm) | Two linked disacharide pentapeptide murein units (uncrosslinked, middle of chain) -> D-Alanine + Two disacharide linked murein units, pentapeptide crosslinked tetrapeptide (A2pm->D-ala) (middle of chain) | periplasm | - | WP_092013918.1 or WP_092014976.1 or WP_092015948.1 or WP_092016362.1 | -
Murein D,D-carboxypeptidase (murein5px4p) (periplasm) | H2O + Two disacharide linked murein units, pentapeptide crosslinked tetrapeptide (A2pm->D-ala) (middle of chain) -> D-Alanine + Two disacharide linked murein units, tetrapeptide corsslinked tetrapeptide (A2pm->D-ala) (middle of chain) | periplasm | 3.4.16.4 | WP_092013927.1 or WP_092014319.1 | -
Murein crosslinking transpeptidase 1B:(A2pm->A2pm) (periplasm) | Two linked disacharide pentapeptide murein units (uncrosslinked, middle of chain) -> D-Alanyl-D-alanine + Two disacharide linked murein units, pentapeptide corsslinked tripeptide (A2pm->A2pm) (middle of chain) | periplasm | - | WP_092015948.1 or WP_092016362.1 | -
Murein D,D-carboxypeptidase (murein5p5p) (periplasm) | H2O + Two linked disacharide pentapeptide murein units (uncrosslinked, middle of chain) -> D-Alanine + Two linked disacharide pentapeptide and tetrapeptide murein units (uncrosslinked, middle of chain) | periplasm | 3.4.16.4 | WP_092013927.1 or WP_092014319.1 | -
Murein D,D-carboxypeptidase (murein5p4p) (periplasm) | H2O + Two linked disacharide pentapeptide and tetrapeptide murein units (uncrosslinked, middle of chain) -> D-Alanine + Two linked disacharide tetrapeptide murein units (uncrosslinked, middle of chain) | periplasm | 3.4.16.4 | WP_092013927.1 or WP_092014319.1 | -
Murein polymerizing transglycosylase 2 (three linked units) | Undecaprenyl-diphospho-N-acetylmuramoyl-(N-acetylglucosamine)-L-ala-D-glu-meso-2,6-diaminopimeloyl-D-ala-D-ala [cytosol] + Two linked disacharide pentapeptide murein units (uncrosslinked, middle of chain) [periplasm] -> H+ [cytosol] + Undecaprenyl diphosphate [cytosol] + Three linked disacharide pentapeptide murein units (uncrosslinked, middle of chain) [periplasm] | several | - | WP_092009757.1 or WP_092015948.1 or WP_092016362.1 or (WP_092015948.1 and WP_092016454.1) or (WP_092016362.1 and WP_092016454.1) | -
Murein crosslinking transpeptidase 1A:(A2pm->D-ala) (periplasm) | Three linked disacharide pentapeptide murein units (uncrosslinked, middle of chain) -> 2 D-Alanine + Three disacharide linked murein units (pentapeptide crosslinked tetrapeptide (A2pm->D-ala) tetrapeptide corsslinked tetrapeptide (A2pm->D-ala)) (middle of chain) | periplasm | - | WP_092013918.1 or WP_092014976.1 or WP_092015948.1 or WP_092016362.1 | -
Murein D,D-carboxypeptidase (murein5px4px4p) (periplasm) | H2O + Three disacharide linked murein units (pentapeptide crosslinked tetrapeptide (A2pm->D-ala) tetrapeptide corsslinked tetrapeptide (A2pm->D-ala)) (middle of chain) -> D-Alanine + Three disacharide linked murein units (tetrapeptide crosslinked tetrapeptide (A2pm->D-ala) & tetrapeptide corsslinked tetrapeptide (A2pm->D-ala)) (middle of chain) | periplasm | 3.4.16.4 | WP_092013927.1 or WP_092014319.1 | -

Subsystem: Murein Biosynthesis